Pathway: Integrated stress response (ISR) signaling pathway - Enterococcus dispar
KEGG pathway eds04156
Organism: Enterococcus dispar (Prokaryotes > Bacteria > Bacilli > Enterococcus)
Projected from a reference pathway through KEGG orthologs, so not all of it need apply to this organism.
Class: Cellular Processes > Cell growth and death

[Genes]
PML78_06345: tRNA-Met [K14230]
PML78_06380: tRNA-Met [K14230]
PML78_06390: tRNA-Ile [K14230]
PML78_06395: tRNA-Met [K14230]
dnaK (PML78_00710): molecular chaperone DnaK [K04043]
groL (PML78_11115): chaperonin GroEL [K04077; EC 5.6.1.7]
